A KEGG organism pathway
Organism: Qipengyuania psychrotolerans (Prokaryotes > Bacteria > Alphaproteobacteria > Qipengyuania)
The steps and any description are KEGG's general ones. This genome's genes are matched to them by orthology.

[Reactions]
1,2-Dichloroethane => 2-Chloroethanol. 1,2-Dichloroethane + H2O <=> 2-Chloroethanol + Hydrochloric acid (R05284, EC 3.8.1.5). Catalysed by haloalkane dehalogenase: K3166_06020.
Chloroacetaldehyde => Chloroacetic acid. Chloroacetaldehyde + NAD+ + H2O <=> Chloroacetic acid + NADH + H+ (R05286, EC 1.2.1.3). Catalysed by aldehyde dehydrogenase (NAD+): K3166_10905.
trans-1,3-Dichloropropene => trans-3-Chloro-2-propene-1-ol. trans-1,3-Dichloropropene + H2O <=> trans-3-Chloro-2-propene-1-ol + Hydrochloric acid (R05367, EC 3.8.1.5). Catalysed by haloalkane dehalogenase: K3166_06020.
trans-3-Chloro-2-propene-1-ol => trans-3-Chloroallyl aldehyde. trans-3-Chloro-2-propene-1-ol + NAD+ <=> trans-3-Chloroallyl aldehyde + NADH + H+ (R05233, EC 1.1.1.1). Catalysed by S-(hydroxymethyl)glutathione dehydrogenase / alcohol dehydrogenase: K3166_01245, K3166_11205.
trans-3-Chloroallyl aldehyde => trans-3-Chloroacrylic acid. trans-3-Chloroallyl aldehyde + H2O <=> trans-3-Chloroacrylic acid + 2 H+ (R05237, EC 1.2.1.3). Catalysed by aldehyde dehydrogenase (NAD+): K3166_10905.
cis-1,3-Dichloropropene => cis-3-Chloro-2-propene-1-ol. cis-1,3-Dichloropropene + H2O <=> cis-3-Chloro-2-propene-1-ol + Hydrochloric acid (R05368, EC 3.8.1.5). Catalysed by haloalkane dehalogenase: K3166_06020.
cis-3-Chloro-2-propene-1-ol => cis-3-Chloroallyl aldehyde. cis-3-Chloro-2-propene-1-ol + NAD+ <=> cis-3-Chloroallyl aldehyde + NADH + H+ (R05234, EC 1.1.1.1). Catalysed by S-(hydroxymethyl)glutathione dehydrogenase / alcohol dehydrogenase: K3166_01245, K3166_11205.
cis-3-Chloroallyl aldehyde => cis-3-Chloroacrylic acid. cis-3-Chloroallyl aldehyde + H2O <=> cis-3-Chloroacrylic acid + 2 H+ (R05238, EC 1.2.1.3). Catalysed by aldehyde dehydrogenase (NAD+): K3166_10905.

Name of this pathway: Chloroalkane and chloroalkene degradation - Qipengyuania psychrotolerans
KEGG pathway qps00625
Class: Metabolism > Xenobiotics biodegradation and metabolism
